EMBL GEMs Dyella jiangningensis SBZ 3 12: Galactose metabolism
Organism: Dyella jiangningensis SBZ 3 12
3 reactions and 1 gene.
The model file names no subsystems; reactions are grouped by the subsystem or pathway that their identifiers have in BiGG, VMH, KEGG or MetaCyc, so a group may be only a fragment of its pathway.

reaction | equation | compartment | EC | gene rule | PMID
Galactose 1 phosphate uridylyltransferase | Alpha-D-Galactose 1-phosphate + H+ + UTP <-> Diphosphate + UDPgalactose | cytosol | 2.7.7.64 | - | -
Beta-glucuronidase (tryptophanyl) | H2O + Tryptophanyl-beta-D-glucuronide -> D-Glucuronate + H+ + L-Tryptophan | cytosol | - | WP_038618126.1 | -
Glucuronosyltransferase (tryptophanyl) | L-Tryptophan + UDP-D-glucuronate <-> UDP + Tryptophanyl-beta-D-glucuronide | cytosol | - | - | -